Adenosylcobalamin biosynthesis in Roseospira goensis

Class: Cofactor biosynthesis. Proteins placed by automatic annotation (unreviewed entries).

Sub-pathway: cob(II)yrinate a,c-diamide from sirohydrochlorin (anaerobic route)
Step 10 of 10: cobyrinate a,c-diamide synthase (glutamine-hydrolyzing) (EC 6.3.5.11). Genes: cbiA (GGD88_001899, A0A7W6WL94)
  cob(II)yrinate + 2 L-glutamine + 2 ATP + 2 H2O = cob(II)yrinate a,c diamide + 2 L-glutamate + 2 ADP + 2 phosphate + 2 H(+) [RHEA:26289]

Sub-pathway: adenosylcobalamin from cob(II)yrinate a,c-diamide
Step 2 of 7: corrinoid adenosyltransferase (EC 2.5.1.17). Genes: GGD88_001095 (A0A7W6RY51)
  2 cob(II)yrinate a,c diamide + reduced [electron-transfer flavoprotein] + 2 ATP = 2 adenosylcob(III)yrinate a,c-diamide + 2 triphosphate + oxidized [electron-transfer flavoprotein] + 3 H(+) [RHEA:11528]
  2 cob(II)alamin + reduced [electron-transfer flavoprotein] + 2 ATP = 2 adenosylcob(III)alamin + 2 triphosphate + oxidized [electron-transfer flavoprotein] + 3 H(+) [RHEA:28671]
Step 5 of 7: adenosylcobinamide-phosphate guanylyltransferase (EC 2.7.7.62); adenosylcobinamide kinase (EC 2.7.1.156). Genes: GGD88_001255 (A0A7W6RZP3)
  adenosylcob(III)inamide phosphate + GTP + H(+) = adenosylcob(III)inamide-GDP + diphosphate [RHEA:22712]
  adenosylcob(III)inamide + ATP = adenosylcob(III)inamide phosphate + ADP + H(+) [RHEA:15769]
  adenosylcob(III)inamide + GTP = adenosylcob(III)inamide phosphate + GDP + H(+) [RHEA:15765]
Step 7 of 7: adenosylcobinamide-GDP ribazoletransferase (EC 2.7.8.26). Genes: cobS (GGD88_001253, A0A7W6RZD3)
  alpha-ribazole 5'-phosphate + adenosylcob(III)inamide-GDP = adenosylcob(III)alamin 5'-phosphate + GMP + H(+) [RHEA:23560]
  alpha-ribazole + adenosylcob(III)inamide-GDP = adenosylcob(III)alamin + GMP + H(+) [RHEA:16049]

Not placed at a step:
Other members. Genes: GGD88_000174 (A0A7W6RWC9), GGD88_000172 (A0A7W6RWF4), GGD88_000173 (A0A7W6RWI9), GGD88_000175 (A0A7W6RXM2), cobQ (GGD88_001097, A0A7W6RY35), GGD88_001110 (A0A7W6RY60), GGD88_001794 (A0A7W6RZF1), GGD88_001795 (A0A7W6RZF2), GGD88_001796 (A0A7W6RZF3), GGD88_001793 (A0A7W6RZF6), cobD (GGD88_002114, A0A7W6S027), cobQ (GGD88_000164, A0A7W6WJD2), GGD88_001792 (A0A7W6WL58)
